# Glycerophospholipid metabolism - Kushneria marisflavi
KEGG pathway kma00564
Organism: Kushneria marisflavi (Prokaryotes > Bacteria > other Gammaproteobacteria > Kushneria)
Genes are placed on KEGG's reference pathway by orthology. The organism may not use every step.
Class: Metabolism > Lipid metabolism

## Phosphatidylethanolamine (PE) biosynthesis, PA => PS => PE (module M00093, complete in this genome)
Step 1: Phosphatidate => CDP-diacylglycerol. CTP + Phosphatidate <=> Diphosphate + CDP-diacylglycerol (R01799, EC 2.7.7.41). Catalysed by phosphatidate cytidylyltransferase: B9H00_12470.
Step 2: CDP-diacylglycerol => Phosphatidylserine. CDP-diacylglycerol + L-Serine <=> CMP + Phosphatidylserine (R01800, EC 2.7.8.8). Catalysed by CDP-diacylglycerol---serine O-phosphatidyltransferase: B9H00_05155.
Step 3: Phosphatidylserine => Phosphatidylethanolamine. Phosphatidylserine <=> Phosphatidylethanolamine + CO2 (R02055, EC 4.1.1.65). Catalysed by phosphatidylserine decarboxylase: B9H00_14130.

## Further reactions
- 1,2-Diacyl-sn-glycerol => Phosphatidate. ATP + 1,2-Diacyl-sn-glycerol <=> ADP + Phosphatidate (R02240, EC 2.7.1.107). Catalysed by diacylglycerol kinase (ATP): B9H00_05390.
- Phosphatidylcholine => 1-Acyl-sn-glycero-3-phosphocholine. Phosphatidylcholine + H2O <=> 1-Acyl-sn-glycero-3-phosphocholine + Fatty acid (R01315, EC 3.1.1.4). Catalysed by phospholipase A1/A2: B9H00_14550.
- Phosphatidylcholine => 2-Acyl-sn-glycero-3-phosphocholine. Phosphatidylcholine + H2O <=> 2-Acyl-sn-glycero-3-phosphocholine + Fatty acid (R01316, EC 3.1.1.32). Catalysed by phospholipase A1/A2: B9H00_14550.
- sn-Glycero-3-phosphocholine => sn-Glycerol 3-phosphate + Choline. sn-Glycero-3-phosphocholine + H2O <=> Choline + sn-Glycerol 3-phosphate (R01030, EC 3.1.4.46). Catalysed by glycerophosphoryl diester phosphodiesterase: B9H00_14945.
- sn-Glycerol 3-phosphate <=> Glycerone phosphate. sn-Glycerol 3-phosphate + NAD+ <=> Glycerone phosphate + NADH + H+ (R00842, EC 1.1.1.94). Catalysed by glycerol-3-phosphate dehydrogenase (NAD(P)+): B9H00_01730.
- 1-Acyl-sn-glycerol 3-phosphate => Phosphatidate. Phosphatidate + CoA <=> 1-Acyl-sn-glycerol 3-phosphate + Acyl-CoA (R02241, EC 2.3.1.51). Catalysed by 1-acyl-sn-glycerol-3-phosphate acyltransferase: B9H00_11675.
- sn-Glycerol 3-phosphate <=> Glycerone phosphate. sn-Glycerol 3-phosphate + NADP+ <=> Glycerone phosphate + NADPH + H+ (R00844, EC 1.1.1.94). Catalysed by glycerol-3-phosphate dehydrogenase (NAD(P)+): B9H00_01730.
- sn-Glycerol 3-phosphate <=> Glycerone phosphate. sn-Glycerol 3-phosphate + FAD <=> Glycerone phosphate + FADH2 (R00848, EC 1.1.5.3). Catalysed by glycerol-3-phosphate dehydrogenase: B9H00_10355, B9H00_15985.
- sn-Glycerol 3-phosphate => 1-Acyl-sn-glycerol 3-phosphate. sn-Glycerol 3-phosphate + Acyl-CoA <=> 1-Acyl-sn-glycerol 3-phosphate + CoA (R00851, EC 2.3.1.15). Catalysed by glycerol-3-phosphate O-acyltransferase: B9H00_03255.
- sn-Glycerol 3-phosphate => CDP-glycerol. CTP + sn-Glycerol 3-phosphate <=> Diphosphate + CDP-glycerol (R00856, EC 2.7.7.39). Catalysed by glycerol-3-phosphate cytidylyltransferase: B9H00_13505.
- Phosphatidylserine => 2-Acyl-sn-glycero-3-phosphoserine. Phosphatidylserine + H2O <=> 2-Acyl-sn-glycero-3-phosphoserine + Fatty acid (R04034, EC 3.1.1.32). Catalysed by phospholipase A1/A2: B9H00_14550.
- Ethanolamine <=> Acetaldehyde. Ethanolamine <=> Acetaldehyde + Ammonia (R00749, EC 4.3.1.7). Catalysed by ethanolamine ammonia-lyase large subunit: B9H00_00610; ethanolamine ammonia-lyase small subunit: B9H00_00605.
- Phosphatidylethanolamine => 1-Acyl-sn-glycero-3-phosphoethanolamine. Phosphatidylethanolamine + H2O <=> 1-Acyl-sn-glycero-3-phosphoethanolamine + Fatty acid (R02053, EC 3.1.1.4). Catalysed by phospholipase A1/A2: B9H00_14550.
- sn-Glycero-3-phosphoethanolamine => Ethanolamine + sn-Glycerol 3-phosphate. sn-Glycero-3-phosphoethanolamine + H2O <=> Ethanolamine + sn-Glycerol 3-phosphate (R01470, EC 3.1.4.46). Catalysed by glycerophosphoryl diester phosphodiesterase: B9H00_14945.
- Phosphatidylethanolamine => 2-Acyl-sn-glycero-3-phosphoethanolamine. Phosphatidylethanolamine + H2O <=> 2-Acyl-sn-glycero-3-phosphoethanolamine + Fatty acid (R02054, EC 3.1.1.32). Catalysed by phospholipase A1/A2: B9H00_14550.
- CDP-diacylglycerol => Phosphatidylglycerophosphate. CDP-diacylglycerol + sn-Glycerol 3-phosphate <=> CMP + Phosphatidylglycerophosphate (R01801, EC 2.7.8.5). Catalysed by CDP-diacylglycerol---glycerol-3-phosphate 3-phosphatidyltransferase: B9H00_04245.
- Phosphatidylglycerophosphate => Phosphatidylglycerol. Phosphatidylglycerophosphate + H2O <=> Phosphatidylglycerol + Orthophosphate (R02029, EC 3.1.3.27). Catalysed by phosphatidylglycerophosphatase A: B9H00_13630.
- Phosphatidylglycerol => Cardiolipin. 2 Phosphatidylglycerol <=> Cardiolipin + Glycerol (R07390, EC 2.7.8.-). Catalysed by cardiolipin synthase A/B: B9H00_00065, B9H00_03250.
- Phosphatidylglycerol => Cardiolipin. Phosphatidylglycerol + Phosphatidylethanolamine <=> Cardiolipin + Ethanolamine (R11062, EC 2.7.8.-). Catalysed by cardiolipin synthase C: B9H00_11730.

## Modules complete in this genome
- Phosphatidylethanolamine (PE) biosynthesis, PA => PS => PE (M00093)
